Organism: Corynebacterium silvaticum. Proteins placed by automatic annotation (unreviewed entries).

Member: apolipoprotein N-acyltransferase (EC 2.3.1.269). Genes: lnt (CBE74_06155, A0A7Y4P8Q7)
  N-terminal S-1,2-diacyl-sn-glyceryl-L-cysteinyl-[lipoprotein] + a glycerophospholipid = N-acyl-S-1,2-diacyl-sn-glyceryl-L-cysteinyl-[lipoprotein] + a 2-acyl-sn-glycero-3-phospholipid + H(+) [RHEA:48228]

Pathway: lipoprotein biosynthesis (N-acyl transfer) (protein modification) in Corynebacterium silvaticum.
